Organism: Jannaschia faecimaris. Proteins placed by automatic annotation (unreviewed entries).

Member: apolipoprotein N-acyltransferase (EC 2.3.1.269). Genes: lnt (SAMN05444004_10244, A0A1H3L0C0)
  N-terminal S-1,2-diacyl-sn-glyceryl-L-cysteinyl-[lipoprotein] + a glycerophospholipid = N-acyl-S-1,2-diacyl-sn-glyceryl-L-cysteinyl-[lipoprotein] + a 2-acyl-sn-glycero-3-phospholipid + H(+) [RHEA:48228]

Pathway: lipoprotein biosynthesis (N-acyl transfer) (protein modification) in Jannaschia faecimaris.
